chorismate biosynthesis from 3-dehydroquinate

Organism: Daucus carota subsp. Sativus
Source: CarrotCyc enzyme list, placed on PMN pathways by enzyme name (computationally predicted pathway/genome database)

Identifier: PWY-6163
Pathway class: Chorismate Biosynthesis
Part of: chorismate biosynthesis I
Linked pathways: 3-dehydroquinate -> 3-dehydroquinate biosynthesis I
Evidence in the reference record: experimental

Summary (from the reference record of this pathway):
Background In this pathway chorismate is synthesized from 3-dehydroquinate. The pathway is found in prokaryotes (both bacteria and archaea) and several eukaryotes, including ascomycete fungi, apicomplexans, plants and algae [PMID 16963634]. However, it's starting point, 3-dehydroquinate, can be synthesized in different routes. In most microorganisms it is synthesized from D-erythrose 4-phosphate (see 3-dehydroquinate biosynthesis I), but the methanogens of the Euryarchaeota phylum utilize an alternative route [PMID 15182204] (see 3-dehydroquinate biosynthesis II (archaea)). Chorismate is an intermediate in the synthesis of the three aromatic amino acids: L-phenylalanine, L-tyrosine and L-tryptophan. These amino acids serve as substrates in other pathways for secondary metabolites such as alkaloids, flavonoids, lignin, coumarin, indole derivatives and other phenolic compounds [PMID 22296303]. Shikimate is an important intermediate in the chorismate biosynthetic pathway. It was first isolated from Japanese star anise. Shikimate is used for the production of some antiviral drugs used to halt the spread of the flu virus, but as a biosynthetic intermediate, it is usually not found in high concentrations in organisms. Shikimate can be easily harvested from the needles of several species of pine trees, and biosynthetic pathways in Escherichia coli have been enhanced to obtain sufficient amounts of the metabolite for commercial use. About this Pathway 3-deoxy-d-arabino-heptulosonate 7-phosphate synthase (DAHP synthase) catalyzes the condensation of phosphoenolpyruvate and D-erythrose 4-phosphate to form 3-deoxy-D-arabino-heptulosonate 7-phosphate (DAHP). It is a crucial enzyme that controls flux through the chorismate pathway in plants [PMID 22296303]. Three different isoforms of the enzyme encoded by aroF, aroG and aroH are expressed in Escherichia coli and these enzymes are subject to feedback inhibition by the aromatic amino acids produced [PMID 4884590]. 3-dehydroquinate synthase catalyzes the transformation of DAHP to 3-dehydroquinate (DHQ). While this reaction requires NAD as a cofactor, there is no net use of NAD as the reaction regenerates it. 3-dehydroquinate dehydratase hydrolyzes DHQ to 3-dehydroshikimate which is subsequently reduced to shikimate by shikimate dehydrogenase. Shikimate kinase catalyzes the fifth reaction in chorismate biosynthesis. The kinase forms a complex with the bifunctional DAHP synthase-chorismate mutase enzyme. The complex may serve as a regulatory unit [PMID 170268]. 5-enolpyruvoylshikimate-3-phosphate synthase catalyzes the penultimate step in chorismate biosynthesis. The synthase is activated by ammonium ions and exhibits allosteric behavior. Glyphosate (N-phosphonomethyl glycine) acts as a competitive inhibitor with respect to PEP and as a partial uncompetitive inhibitor with respect to shikimate 3-P [PMID 3111378, 7744055, 7589547]. Chorismate synthase acts in the shikimate pathway. It catalyses the conversion of 5-enolpyruvylshikimate 3-phosphate into chorismate, the key branch-point intermediate in aromatic biosynthesis.

Reactions in order:
1. 3-dehydroquinate => H2O + 3-dehydroshikimate (EC 4.2.1.10; 3-DEHYDROQUINATE-DEHYDRATASE-RXN)
   enzyme: 3-dehydroquinate dehydratase, encoded by DCAR_001933, DCAR_030572, DCAR_027114
2. H+ + 3-dehydroshikimate + NADPH => shikimate + NADP+ (EC 1.1.1.25; SHIKIMATE-5-DEHYDROGENASE-RXN)
   enzyme: shikimate dehydrogenase, encoded by DCAR_001933, DCAR_002786, DCAR_030572, DCAR_027114
3. shikimate + ATP => H+ + shikimate 3-phosphate + ADP (EC 2.7.1.71; SHIKIMATE-KINASE-RXN)
   enzyme: shikimate kinase, encoded by DCAR_001370
4. shikimate 3-phosphate + phosphoenolpyruvate => 5-enolpyruvoyl-shikimate 3-phosphate + phosphate (EC 2.5.1.19; 2.5.1.19-RXN)
   enzyme: 3-phosphoshikimate 1-carboxyvinyltransferase, encoded by DCAR_008553
5. 5-enolpyruvoyl-shikimate 3-phosphate => phosphate + chorismate (EC 4.2.3.5; CHORISMATE-SYNTHASE-RXN)
   enzyme: chorismate synthase, encoded by DCAR_012659, DCAR_015315

Genes (8): DCAR_001933, DCAR_030572, DCAR_027114, DCAR_002786, DCAR_001370, DCAR_008553, DCAR_012659, DCAR_015315
